PpGpp biosynthesis in Arsenicicoccus cauae

Class: Purine metabolism. Proteins placed by automatic annotation (unreviewed entries).

Sub-pathway: ppGpp from GTP
Step 1 of 2: GTP diphosphokinase (EC 2.7.6.5). Genes: GGG17_06395 (A0A6I3I5Y5)
  GTP + ATP = guanosine 3'-diphosphate 5'-triphosphate + AMP [RHEA:22088]
